One subsystem of Gut microbiome atlas model msp_1994, a genome-scale metabolic model of unclassified Prevotella (metagenomic species pangenome msp_1994): 9 reactions.
The model file names no subsystems; reactions are grouped by the subsystem or pathway that their identifiers have in BiGG, VMH, KEGG or MetaCyc, so a group may be only a fragment of its pathway.

1. 6,7-Dimethyl-8-(1-D-ribityl)lumazine:6,7-dimethyl-8-(1-D-ribityl), EC 2.5.1.9
   2 6-7-Dimethyl-8--1-D-ribityllumazine -> Riboflavin + 4--1-D-Ribitylamino-5-aminouracil  (cytosol)

2. ATP:riboflavin 5'-phosphotransferase, EC 2.7.1.26
   ATP + Riboflavin -> ADP + FMN  (cytosol)

3. ATP:FMN adenylyltransferase, EC 2.7.7.2
   ATP + FMN -> PPi + FAD  (cytosol)

4. Riboflavin-5-phosphate phosphohydrolase (acid optimum), EC 3.1.3.2
   H2O + FMN -> Phosphate + H+ + Riboflavin  (cytosol)

5. GTP 7,8-8,9-dihydrolase (pyrophosphate-forming), EC 3.5.4.25
   3 H2O + GTP -> PPi + Formate + H+ + 2,5-Diamino-6-(5'-phosphoribosylamino)-4-pyrimidineone  (cytosol)

6. 2,5-Diamino-6-hydroxy-4-(5-phosphoribosylamino)-pyrimidine, EC 3.5.4.26
   H2O + H+ + 2,5-Diamino-6-(5'-phosphoribosylamino)-4-pyrimidineone -> NH3 + 5-Amino-6--5-phosphoribosylaminouracil  (cytosol)

7. 5-amino-6-(5-phosphoribitylamino)uracil:NADP+ 1'-oxidoreductase, EC 1.1.1.193
   NADPH + H+ + 5-Amino-6--5-phosphoribosylaminouracil -> NADP + 5-Amino-6--5-phosphoribitylaminouracil  (cytosol)

8. pyrimidine phosphatase, EC 3.1.3.-
   H2O + 5-Amino-6--5-phosphoribitylaminouracil -> Phosphate + H+ + 4--1-D-Ribitylamino-5-aminouracil  (cytosol)

9. 3,4-Dihydroxy-2-butanone 4-phosphate synthase, EC 4.1.99.12
   D-Ribulose5-phosphate -> Formate + H+ + 3-4-dihydroxy-2-butanone4-phosphate  (cytosol)

Subsystem: Riboflavin metabolism